Organism: Poseidonibacter parvus LPB0137, genome GCF_001956695.1 (Campylobacterota); 1 of 4 orthologous groups of one pathway present.

- FhaC, Two-partner (type Vb) secretion system  protein, HlyB/FhaC/ShlB/HecB family (COG2831): LPB137_RS04405 (WP_076084893.1, 565 aa)
Not found in this genome: TamB (COG2911), Hia (COG5295), EstA (COG5571)

Pathway or system: Type V secretion system.
